PpGpp biosynthesis in Protaetiibacter intestinalis

Class: Purine metabolism. Proteins placed by automatic annotation (unreviewed entries).

Sub-pathway: ppGpp from GTP
Step 1 of 2: GTP diphosphokinase (EC 2.7.6.5). Genes: D7I47_13230 (A0A387BDF1)
  GTP + ATP = guanosine 3'-diphosphate 5'-triphosphate + AMP [RHEA:22088]
